Aromatic Compounds Degradation, B Ketoadipate pathway in Nocardioides alkalitolerans DSM 16699
Subsystem of EMBL GEMs Nocardioides alkalitolerans DSM 16699, a genome-scale metabolic model of Nocardioides alkalitolerans DSM 16699. It holds 10 reactions and 13 genes.
The model file names no subsystems; reactions are grouped by the subsystem or pathway that their identifiers have in BiGG, VMH, KEGG or MetaCyc, so a group may be only a fragment of its pathway.

1. 4 hydroxybenzoate NADPHoxygen oxidoreductase  3 hydroxylating, EC 1.14.13.33
   4-Hydroxybenzoate + H+ + NADPH + O2 -> H2O + NADP+ + 3,4-Dihydroxybenzoate  (cytosol)
   Genes: WP_028474687.1

2. Protocatechuate 3 4 dioxygenase, EC 1.13.11.3
   O2 + 3,4-Dihydroxybenzoate -> 2 H+ + Cis,cis-Butadiene-1,2,4-tricarboxylate  (cytosol)
   Genes: WP_028474684.1 and WP_028474685.1

3. MUCCY kt, EC 5.5.1.2
   H+ + Cis,cis-Butadiene-1,2,4-tricarboxylate -> 4-Carboxymuconolactone  (cytosol)
   Genes: WP_052336799.1

4. 4CMLCL kt, EC 4.1.1.44
   H+ + 4-Carboxymuconolactone -> CO2 + 5-Oxo-4,5-dihydrofuran-2-acetate  (cytosol)
   Genes: WP_028474682.1

5. 3-oxoadipate enol-lactone hydrolase, EC 3.1.1.24
   H2O + 5-Oxo-4,5-dihydrofuran-2-acetate -> H+ + 3-Oxoadipate  (cytosol)
   Genes: WP_043643174.1

6. 3-oxoadipate CoA-transferase, EC 2.8.3.6
   Succinyl-CoA + 3-Oxoadipate -> 3-Oxoadipyl-CoA + Succinate  (cytosol)
   Genes: WP_028474672.1 and WP_052337213.1

7. Benzoate 1,2-dioxygenase, EC 1.14.12.10
   H+ + NADH + O2 + Benzoate -> NAD+ + Cis-1,2-Dihydroxycyclohexa-3,5-diene-1-carboxylate  (cytosol)

8. 1,2-dihydrodihydroxybenzoate dehydrogenase, EC 1.3.1.25
   NAD+ + Cis-1,2-Dihydroxycyclohexa-3,5-diene-1-carboxylate -> CO2 + NADH + Catechol  (cytosol)
   Genes: WP_028473236.1 or WP_084541310.1

9. Dehydroshikimate dehydratase, EC 4.2.1.118
   3-Dehydroshikimate -> H2O + 3,4-Dihydroxybenzoate  (cytosol)
   Genes: WP_028474678.1

10. Vanillateoxygen oxidoreductase  demethylating, EC 1.14.13.82
   H+ + NADH + O2 + Vanillate -> Formaldehyde + H2O + NAD+ + 3,4-Dihydroxybenzoate  (cytosol)
   Genes: WP_028471537.1 and WP_028471538.1

Genes: WP_028474672.1, WP_052337213.1, WP_028474682.1, WP_028474687.1, WP_028473236.1, WP_084541310.1, WP_028474678.1, WP_052336799.1, WP_043643174.1, WP_028474684.1, WP_028474685.1, WP_028471537.1, WP_028471538.1